DUMP biosynthesis in Cryobacterium cryoconiti

Class: Pyrimidine metabolism. Proteins placed by automatic annotation (unreviewed entries).

Sub-pathway: dUMP from dCTP
Step 1 of 1: dCTP deaminase (dUMP-forming) (EC 3.5.4.30). Genes: dcd (E3T49_07040, A0A4Y8JVT3)
  dCTP + 2 H2O = dUMP + NH4(+) + diphosphate [RHEA:19205]

Sub-pathway: dUMP from dCTP (dUTP route)
Step 2 of 2: dUTP diphosphatase (EC 3.6.1.23). Genes: dut (E3T49_12610, A0A4Y8JSZ4)
  dUTP + H2O = dUMP + diphosphate + H(+) [RHEA:10248]
